AMP biosynthesis via salvage pathway in Rhodopirellula islandica

Class: Purine metabolism. Proteins placed by automatic annotation (unreviewed entries).

Sub-pathway: AMP from ADP
Step 1 of 1: adenylate kinase (EC 2.7.4.3). Genes: adk (RISK_000239, A0A0J1BML5), adk (RISK_004606, A0A0J1ECJ2)
  AMP + ATP = 2 ADP [RHEA:12973]

Sub-pathway: AMP from adenine
Step 1 of 1: adenine phosphoribosyltransferase (EC 2.4.2.7). Genes: apt (RISK_000728, A0A0J1BK97)
  AMP + diphosphate = 5-phospho-alpha-D-ribose 1-diphosphate + adenine [RHEA:16609]

Not placed at a step:
Other members. Genes: RISK_001967 (A0A0J1BHU3)
